Organism: Homo sapiens

Predicted complexes listed under this subunit:
[this subunit], IFNL2 [hu.MAP2, hu.MAP3]

Subunit: IFNL1